Organism: Corynebacterium terpenotabidum Y-11. Proteins placed by automatic annotation (unreviewed entries).

Sub-pathway: L-valine from pyruvate
Step 1 of 4: acetolactate synthase (EC 2.2.1.6). Genes: A606_07195 (S4XEX4), ilvH (A606_07190, S4XHC9)
  2 pyruvate + H(+) = (2S)-2-acetolactate + CO2 [RHEA:25249]
Step 2 of 4: ketol-acid reductoisomerase (NADP(+)) (EC 1.1.1.86); ketol-acid reductoisomerase [NAD(P)(+)] (EC 1.1.1.383). Genes: ilvC (A606_07185, S4XEU2)
  (2R)-2,3-dihydroxy-3-methylbutanoate + NADP(+) = (2S)-2-acetolactate + NADPH + H(+) [RHEA:22068]
  (2R,3R)-2,3-dihydroxy-3-methylpentanoate + NADP(+) = (S)-2-ethyl-2-hydroxy-3-oxobutanoate + NADPH + H(+) [RHEA:13493]
Step 3 of 4: dihydroxy-acid dehydratase (EC 4.2.1.9). Genes: ilvD (A606_07210, S4XEU7)
  (2R,3R)-2,3-dihydroxy-3-methylpentanoate = (S)-3-methyl-2-oxopentanoate + H2O [RHEA:27694]
  (2R)-2,3-dihydroxy-3-methylbutanoate = 3-methyl-2-oxobutanoate + H2O [RHEA:24809]
Step 4 of 4: branched-chain-amino-acid transaminase (EC 2.6.1.42). Genes: A606_04475 (S4XDE3)
  L-valine + 2-oxoglutarate = 3-methyl-2-oxobutanoate + L-glutamate [RHEA:24813]
  L-leucine + 2-oxoglutarate = 4-methyl-2-oxopentanoate + L-glutamate [RHEA:18321]
  L-isoleucine + 2-oxoglutarate = (S)-3-methyl-2-oxopentanoate + L-glutamate [RHEA:24801]

Pathway: L-valine biosynthesis (amino-acid biosynthesis) in Corynebacterium terpenotabidum Y-11.
